Pathway: Pinene, camphor and geraniol degradation - Psychromonas sp. CNPT3
KEGG pathway psy00907
Organism: Psychromonas sp. CNPT3 (Prokaryotes > Bacteria > other Gammaproteobacteria > Psychromonas)
Genes are placed on KEGG's reference pathway by orthology. The organism may not use every step.
Class: Metabolism > Metabolism of terpenoids and polyketides

Reactions:
7-Methyl-3-oxo-6-octenoyl-CoA => 5-Methylhex-4-enoyl-CoA. 7-Methyl-3-oxo-6-octenoyl-CoA + CoA <=> 5-Methylhex-4-enoyl-CoA + Acetyl-CoA (R08091, EC 2.3.1.16). Catalysed by acetyl-CoA acyltransferase: PCNPT3_06865.
(2E)-5-Methylhexa-2,4-dienoyl-CoA => 3-Hydroxy-5-methylhex-4-enoyl-CoA. (2E)-5-Methylhexa-2,4-dienoyl-CoA + H2O <=> 3-Hydroxy-5-methylhex-4-enoyl-CoA (R08093, EC 4.2.1.17). Catalysed by 3-hydroxyacyl-CoA dehydrogenase / enoyl-CoA hydratase / 3-hydroxybutyryl-CoA epimerase: PCNPT3_06870.
3-Hydroxy-5-methylhex-4-enoyl-CoA => 5-Methyl-3-oxo-4-hexenoyl-CoA. 3-Hydroxy-5-methylhex-4-enoyl-CoA + NAD+ <=> 5-Methyl-3-oxo-4-hexenoyl-CoA + NADH + H+ (R08094, EC 1.1.1.35). Catalysed by 3-hydroxyacyl-CoA dehydrogenase / enoyl-CoA hydratase / 3-hydroxybutyryl-CoA epimerase: PCNPT3_06870.
5-Methyl-3-oxo-4-hexenoyl-CoA => 3-Methylcrotonyl-CoA. 5-Methyl-3-oxo-4-hexenoyl-CoA + CoA <=> 3-Methylcrotonyl-CoA + Acetyl-CoA (R08095, EC 2.3.1.16). Catalysed by acetyl-CoA acyltransferase: PCNPT3_06865.
cis-2-Methyl-5-isopropylhexa-2,5-dienoyl-CoA => 3-Hydroxy-2,6-dimethyl-5-methylene-heptanoyl-CoA. cis-2-Methyl-5-isopropylhexa-2,5-dienoyl-CoA + H2O <=> 3-Hydroxy-2,6-dimethyl-5-methylene-heptanoyl-CoA (R06411, EC 4.2.1.17). Catalysed by 3-hydroxyacyl-CoA dehydrogenase / enoyl-CoA hydratase / 3-hydroxybutyryl-CoA epimerase: PCNPT3_06870.
trans-2-Methyl-5-isopropylhexa-2,5-dienoyl-CoA => 3-Hydroxy-2,6-dimethyl-5-methylene-heptanoyl-CoA. trans-2-Methyl-5-isopropylhexa-2,5-dienoyl-CoA + H2O <=> 3-Hydroxy-2,6-dimethyl-5-methylene-heptanoyl-CoA (R06412, EC 4.2.1.17). Catalysed by 3-hydroxyacyl-CoA dehydrogenase / enoyl-CoA hydratase / 3-hydroxybutyryl-CoA epimerase: PCNPT3_06870.
